Organism: Alternaria burnsii. Proteins placed by automatic annotation (unreviewed entries).

Sub-pathway: (S)-allantoin from urate
Step 1 of 3: factor independent urate hydroxylase (EC 1.7.3.3). Genes: GT037_000910 (A0A8H7BI65)
  urate + O2 + H2O = 5-hydroxyisourate + H2O2 [RHEA:21368]

Pathway: urate degradation (purine metabolism) in Alternaria burnsii.
